Pathway: Nucleotide excision repair - Streptomyces californicus
KEGG pathway scal03420
Organism: Streptomyces californicus (Prokaryotes > Bacteria > Actinomycetota > Streptomyces)
Derived from the reference map by orthology, which does not show that the pathway is active here.
Only part of this genome's gene assignments is listed here.
Class: Genetic Information Processing > Replication and repair

[Genes]
ligA (I6J39_25640): NAD-dependent DNA ligase LigA [K01972; EC 6.5.1.2]
ligA (I6J39_30350): NAD-dependent DNA ligase LigA [K01972; EC 6.5.1.2]
polA (I6J39_06990): DNA polymerase I [K02335; EC 2.7.7.7]
pcrA (I6J39_22010): DNA helicase PcrA [K03657; EC 5.6.2.4]
I6J39_24045: ATP-dependent helicase [K03657; EC 5.6.2.4]
I6J39_24065: ATP-dependent DNA helicase UvrD2 [K03657; EC 5.6.2.4]
uvrA (I6J39_06810): excinuclease ABC subunit A [K03701]
uvrA (I6J39_32310): excinuclease ABC subunit A [K03701]
uvrB (I6J39_06840): excinuclease ABC subunit B [K03702]
uvrC (I6J39_06785): excinuclease ABC subunit C [K03703]
mfd (I6J39_12985): transcription-repair coupling factor [K03723; EC 5.6.2.4]
I6J39_14600: DEAD/DEAH box helicase [K10843; EC 5.6.2.4]
